A KEGG organism pathway
Organism: Pseudalkalibacillus nanhaiensis (Prokaryotes > Bacteria > Bacilli > Pseudalkalibacillus)
Projected from a reference pathway through KEGG orthologs, so not all of it need apply to this organism.
Only part of this genome's gene assignments is listed here.

[Reactions]
Malonyl-[acp] methyl ester => 3-Ketoglutaryl-[acp] methyl ester. Malonyl-[acp] methyl ester + Malonyl-[acyl-carrier protein] <=> 3-Ketoglutaryl-[acp] methyl ester + CO2 + Acyl-carrier protein (R10115, EC 2.3.1.179). Catalysed by 3-oxoacyl-[acyl-carrier-protein] synthase II: fabF (V1497_06925).
Enoylglutaryl-[acp] methyl ester => Glutaryl-[acp] methyl ester. Enoylglutaryl-[acp] methyl ester + NADPH + H+ <=> Glutaryl-[acp] methyl ester + NADP+ (R10118, EC 1.3.1.10). Catalysed by enoyl-[acyl-carrier protein] reductase I: fabI (V1497_05700), fabI (V1497_07135).
Glutaryl-[acp] methyl ester => 3-Ketopimeloyl-[acp] methyl ester. Glutaryl-[acp] methyl ester + Malonyl-[acyl-carrier protein] <=> 3-Ketopimeloyl-[acp] methyl ester + CO2 + Acyl-carrier protein (R10119, EC 2.3.1.179). Catalysed by 3-oxoacyl-[acyl-carrier-protein] synthase II: fabF.
Enoylpimeloyl-[acp] methyl ester => Pimeloyl-[acyl-carrier protein] methyl ester. Enoylpimeloyl-[acp] methyl ester + NADPH + H+ <=> Pimeloyl-[acyl-carrier protein] methyl ester + NADP+ (R10122, EC 1.3.1.10). Catalysed by enoyl-[acyl-carrier protein] reductase I: fabI.
Dethiobiotin => Biotin. Dethiobiotin + Sulfur donor + 2 S-Adenosyl-L-methionine + 2 e- + 2 H+ <=> Biotin + 2 L-Methionine + 2 5'-Deoxyadenosine (R01078, EC 2.8.1.6). Catalysed by biotin synthase: bioB (V1497_06110).

This pathway is Biotin metabolism - Pseudalkalibacillus nanhaiensis.
KEGG pathway pnh00780
Class: Metabolism > Metabolism of cofactors and vitamins
